IMP biosynthesis via de novo pathway in Clostridium argentinense CDC 2741

Class: Purine metabolism. Proteins placed by automatic annotation (unreviewed entries).

Sub-pathway: IMP from 5-formamido-1-(5-phospho-D-ribosyl)imidazole-4-carboxamide
Step 1 of 1: IMP cyclohydrolase (EC 3.5.4.10); phosphoribosylaminoimidazolecarboxamide formyltransferase (EC 2.1.2.3). Genes: purH (U732_1955, A0A0C1U483)
  IMP + H2O = 5-formamido-1-(5-phospho-D-ribosyl)imidazole-4-carboxamide [RHEA:18445]
  (6R)-10-formyltetrahydrofolate + 5-amino-1-(5-phospho-beta-D-ribosyl)imidazole-4-carboxamide = 5-formamido-1-(5-phospho-D-ribosyl)imidazole-4-carboxamide + (6S)-5,6,7,8-tetrahydrofolate [RHEA:22192]

Sub-pathway: N(1)-(5-phospho-D-ribosyl)glycinamide from 5-phospho-alpha-D-ribose 1-diphosphate
Step 1 of 2: amidophosphoribosyltransferase (EC 2.4.2.14). Genes: purF (U732_1952, A0A0C1U499)
  5-phospho-beta-D-ribosylamine + L-glutamate + diphosphate = 5-phospho-alpha-D-ribose 1-diphosphate + L-glutamine + H2O [RHEA:14905]
Step 2 of 2: phosphoribosylamine--glycine ligase (EC 6.3.4.13). Genes: purD (U732_1956, A0A0C1R7D7)
  5-phospho-beta-D-ribosylamine + glycine + ATP = N(1)-(5-phospho-beta-D-ribosyl)glycinamide + ADP + phosphate + H(+) [RHEA:17453]

Sub-pathway: N(2)-formyl-N(1)-(5-phospho-D-ribosyl)glycinamide from N(1)-(5-phospho-D-ribosyl)glycinamide (10-formyl THF route)
Step 1 of 1: phosphoribosylglycinamide formyltransferase 1 (EC 2.1.2.2). Genes: purN (U732_1954, A0A0C1R6Z4)
  N(1)-(5-phospho-beta-D-ribosyl)glycinamide + (6R)-10-formyltetrahydrofolate = N(2)-formyl-N(1)-(5-phospho-beta-D-ribosyl)glycinamide + (6S)-5,6,7,8-tetrahydrofolate + H(+) [RHEA:15053]

Sub-pathway: 5-amino-1-(5-phospho-D-ribosyl)imidazole from N(2)-formyl-N(1)-(5-phospho-D-ribosyl)glycinamide
Step 2 of 2: phosphoribosylformylglycinamidine cyclo-ligase (EC 6.3.3.1). Genes: purM (U732_1953, A0A0C1UFK7)
  2-formamido-N(1)-(5-O-phospho-beta-D-ribosyl)acetamidine + ATP = 5-amino-1-(5-phospho-beta-D-ribosyl)imidazole + ADP + phosphate + H(+) [RHEA:23032]

Sub-pathway: 5-amino-1-(5-phospho-D-ribosyl)imidazole-4-carboxylate from 5-amino-1-(5-phospho-D-ribosyl)imidazole (N5-CAIR route)
Step 2 of 2: 5-(carboxyamino)imidazole ribonucleotide mutase (EC 5.4.99.18). Genes: purE (U732_1950, A0A0C1U027)
  5-carboxyamino-1-(5-phospho-D-ribosyl)imidazole + H(+) = 5-amino-1-(5-phospho-D-ribosyl)imidazole-4-carboxylate [RHEA:13193]

Sub-pathway: 5-amino-1-(5-phospho-D-ribosyl)imidazole-4-carboxamide from 5-amino-1-(5-phospho-D-ribosyl)imidazole-4-carboxylate
Step 1 of 2: phosphoribosylaminoimidazolesuccinocarboxamide synthase (EC 6.3.2.6). Genes: purC (U732_1951, A0A0C1UG20)
  5-amino-1-(5-phospho-D-ribosyl)imidazole-4-carboxylate + L-aspartate + ATP = (2S)-2-[5-amino-1-(5-phospho-beta-D-ribosyl)imidazole-4-carboxamido]succinate + ADP + phosphate + 2 H(+) [RHEA:22628]
Step 2 of 2: adenylosuccinate lyase (EC 4.3.2.2). Genes: purB (U732_1604, A0A0C1UFE1)
  (2S)-2-[5-amino-1-(5-phospho-beta-D-ribosyl)imidazole-4-carboxamido]succinate = 5-amino-1-(5-phospho-beta-D-ribosyl)imidazole-4-carboxamide + fumarate [RHEA:23920]
  N(6)-(1,2-dicarboxyethyl)-AMP = fumarate + AMP [RHEA:16853]
